Organism: Rattus norvegicus (translated from human by orthology)

Regulation collected from pathway and interaction resources:
- Ghrh (Somatoliberin) activates [this gene product] [CellCall, CellChatDB, CellPhoneDB, CellTalkDB, Fantom5, Guide2Pharma, HINT, HPMR, HPRD, KEGG, KEGG-MEDICUS, Ramilowski2015, STRING, Wang, connectomeDB2020, iTALK, scConnect; PMID 76804131333056, 26917260, 7680413, 1333056, 10537133, 33060564, 34599099, 133]
- Ghrl (Appetite-regulating hormone) acts on [this gene product] [CellPhoneDB, CellTalkDB, Cellinker, Fantom5, HPRD, Ramilowski2015, iTALK; PMID 10461027]
- Esr1 induces transcription of [this gene product] [ExTRI, NTNU.Curated; PMID 8625613]

Target: Ghrhr
Identifier: Q9WU99